Organism: Oropetium thomaeum
Source: MapMan bin assignment (PLAZA 5.0)

Genes assigned to this bin (2):
- Ot_Chr1_g24902
- Ot_Chr6_g08598

MapMan bin: Cell wall organisation > cellulose > cellulose synthase complex (CSC) > microtubule-dependent CSC insertion > microtubule-interacting protein (CC)
Identifier: 21.1.1.4.1
Parent bin: Cell wall organisation > cellulose > cellulose synthase complex (CSC) > microtubule-dependent CSC insertion
